Pathway: Selenocompound metabolism - Ooceraea biroi (clonal raider ant)
KEGG pathway obo00450
Organism: Ooceraea biroi (clonal raider ant) (Eukaryotes > Animals > Insects > Hymenoptera)
The steps and any description are KEGG's general ones. This genome's genes are matched to them by orthology.
Class: Metabolism > Metabolism of other amino acids

[Reactions]
- Hydrogen selenide => Selenophosphoric acid. ATP + Hydrogen selenide + H2O <=> AMP + Selenophosphoric acid + Orthophosphate (R03595, EC 2.7.9.3). Catalysed by selenide, water dikinase: 105274442.
- O-Phosphoseryl-tRNA(Sec) + Selenophosphoric acid => L-Selenocysteinyl-tRNA(Sec). O-Phosphoseryl-tRNA(Sec) + Selenophosphoric acid + H2O <=> L-Selenocysteinyl-tRNA(Sec) + 2 Orthophosphate (R08224, EC 2.9.1.2). Catalysed by O-phospho-L-seryl-tRNASec:L-selenocysteinyl-tRNA synthase: SecS (105275193).
- Selenate => Adenylyl selenate. ATP + Selenate <=> Diphosphate + Adenylyl selenate (R04929, EC 2.7.7.4). Catalysed by 3'-phosphoadenosine 5'-phosphosulfate synthase: Papss (105283161), 105283663.
- Se-Methyl-L-selenocysteine => Methaneselenol. Se-Methyl-L-selenocysteine + H2O <=> Pyruvate + Ammonia + Methaneselenol (R09366, EC 4.4.1.1, 4.4.1.13). Catalysed by kynurenine---oxoglutarate transaminase / cysteine-S-conjugate beta-lyase / glutamine---phenylpyruvate transaminase: Kyat (105276089); cystathionine gamma-lyase: Cth (105280564).
- Se-Methyl-L-selenocysteine => Methylselenopyruvate. Se-Methyl-L-selenocysteine + 4-Methylthio-2-oxobutanoic acid <=> Methylselenopyruvate + L-Methionine (R09373, EC 2.6.1.-). Catalysed by kynurenine---oxoglutarate transaminase / cysteine-S-conjugate beta-lyase / glutamine---phenylpyruvate transaminase: Kyat.
- L-Selenocystathionine => Selenohomocysteine. L-Selenocystathionine + H2O <=> Selenohomocysteine + Ammonia + Pyruvate (R04941, EC 4.4.1.13). Catalysed by kynurenine---oxoglutarate transaminase / cysteine-S-conjugate beta-lyase / glutamine---phenylpyruvate transaminase: Kyat.
- L-Selenomethionine => Methaneselenol. L-Selenomethionine + H2O <=> Methaneselenol + Ammonia + 2-Oxobutanoate (R04770, EC 4.4.1.1). Catalysed by cystathionine gamma-lyase: Cth.
- L-Selenomethionine => Selenomethionyl-tRNA(Met). ATP + L-Selenomethionine + tRNA(Met) <=> AMP + Diphosphate + Selenomethionyl-tRNA(Met) (R04773, EC 6.1.1.10). Catalysed by methionyl-tRNA synthetase: MetRS (105274501), MetRS-m (105281762).
- Selenite => Hydrogen selenide. Hydrogen selenide + 3 NADP+ + 3 H2O <=> Selenite + 3 NADPH + 5 H+ (R03596, EC 1.8.1.9). Catalysed by thioredoxin reductase (NADPH): Trxr1 (105280964).
- Methylselenic acid => Methaneselenol. 2 NADPH + 2 H+ + Methylselenic acid <=> 2 NADP+ + 2 H2O + Methaneselenol (R09372, EC 1.8.1.9). Catalysed by thioredoxin reductase (NADPH): Trxr1.
